A KEGG organism pathway
Organism: Eikenella corrodens (Prokaryotes > Bacteria > Betaproteobacteria > Eikenella)
Derived from the reference map by orthology, which does not show that the pathway is active here.

Reaction sequence 1
Step 1: Malonyl-[acyl-carrier protein] => Malonyl-[acp] methyl ester. S-Adenosyl-L-methionine + Malonyl-[acyl-carrier protein] <=> S-Adenosyl-L-homocysteine + Malonyl-[acp] methyl ester (R09543, EC 2.1.1.197). Catalysed by malonyl-CoA O-methyltransferase: SAMEA4412678_2099.
Step 2: Malonyl-[acp] methyl ester => 3-Ketoglutaryl-[acp] methyl ester. Malonyl-[acp] methyl ester + Malonyl-[acyl-carrier protein] <=> 3-Ketoglutaryl-[acp] methyl ester + CO2 + Acyl-carrier protein (R10115, EC 2.3.1.179, 2.3.1.41). Catalysed by 3-oxoacyl-[acyl-carrier-protein] synthase I: fabB (SAMEA4412678_0961), fabF_3 (SAMEA4412678_1072); 3-oxoacyl-[acyl-carrier-protein] synthase II: fabF_1 (SAMEA4412678_0590), fabF_2 (SAMEA4412678_0856).
Step 3: 3-Ketoglutaryl-[acp] methyl ester => 3-Hydroxyglutaryl-[acp] methyl ester. 3-Ketoglutaryl-[acp] methyl ester + NADPH + H+ <=> 3-Hydroxyglutaryl-[acp] methyl ester + NADP+ (R10116, EC 1.1.1.100). Catalysed by 3-oxoacyl-[acyl-carrier protein] reductase: fabG_2 (SAMEA4412678_1740), fabG_1 (SAMEA4412678_0855).
Step 4: 3-Hydroxyglutaryl-[acp] methyl ester => Enoylglutaryl-[acp] methyl ester. 3-Hydroxyglutaryl-[acp] methyl ester <=> Enoylglutaryl-[acp] methyl ester + H2O (R10117, EC 4.2.1.59). Catalysed by 3-hydroxyacyl-[acyl-carrier-protein] dehydratase: fabZ (SAMEA4412678_1267).
Step 5: Enoylglutaryl-[acp] methyl ester => Glutaryl-[acp] methyl ester. Enoylglutaryl-[acp] methyl ester + NADPH + H+ <=> Glutaryl-[acp] methyl ester + NADP+ (R10118, EC 1.3.1.10). Catalysed by enoyl-[acyl-carrier protein] reductase I: fabI (SAMEA4412678_2066).
Step 6: Glutaryl-[acp] methyl ester => 3-Ketopimeloyl-[acp] methyl ester. Glutaryl-[acp] methyl ester + Malonyl-[acyl-carrier protein] <=> 3-Ketopimeloyl-[acp] methyl ester + CO2 + Acyl-carrier protein (R10119, EC 2.3.1.179, 2.3.1.41). Catalysed by 3-oxoacyl-[acyl-carrier-protein] synthase I: fabB, fabF_3; 3-oxoacyl-[acyl-carrier-protein] synthase II: fabF_1, fabF_2.
Step 7: 3-Ketopimeloyl-[acp] methyl ester => 3-Hydroxypimeloyl-[acp] methyl ester. 3-Ketopimeloyl-[acp] methyl ester + NADPH + H+ <=> 3-Hydroxypimeloyl-[acp] methyl ester + NADP+ (R10120, EC 1.1.1.100). Catalysed by 3-oxoacyl-[acyl-carrier protein] reductase: fabG_2, fabG_1.
Step 8: 3-Hydroxypimeloyl-[acp] methyl ester => Enoylpimeloyl-[acp] methyl ester. 3-Hydroxypimeloyl-[acp] methyl ester <=> Enoylpimeloyl-[acp] methyl ester + H2O (R10121, EC 4.2.1.59). Catalysed by 3-hydroxyacyl-[acyl-carrier-protein] dehydratase: fabZ.
Step 9: Enoylpimeloyl-[acp] methyl ester => Pimeloyl-[acyl-carrier protein] methyl ester. Enoylpimeloyl-[acp] methyl ester + NADPH + H+ <=> Pimeloyl-[acyl-carrier protein] methyl ester + NADP+ (R10122, EC 1.3.1.10). Catalysed by enoyl-[acyl-carrier protein] reductase I: fabI.
Step 10: Pimeloyl-[acyl-carrier protein] methyl ester => Pimeloyl-[acyl-carrier protein]. Pimeloyl-[acyl-carrier protein] methyl ester + H2O <=> Pimeloyl-[acyl-carrier protein] + Methanol (R09725, EC 3.1.1.85). Catalysed by pimeloyl-[acyl-carrier protein] methyl ester esterase: bioH (SAMEA4412678_2100).

Reaction sequence 2 (genes listed for only part of it)
Step 1: Pimeloyl-[acyl-carrier protein] => 8-Amino-7-oxononanoate. Reaction R10124. No gene is listed for this step.
Step 2: New starting compound: Pimeloyl-CoA => 8-Amino-7-oxononanoate. Reaction R03210. No gene is listed for this step.
Step 3: 8-Amino-7-oxononanoate => 7,8-Diaminononanoate. S-Adenosyl-L-methionine + 8-Amino-7-oxononanoate <=> S-Adenosyl-4-methylthio-2-oxobutanoate + 7,8-Diaminononanoate (R03231, EC 2.6.1.62). Catalysed by adenosylmethionine---8-amino-7-oxononanoate aminotransferase: bioA (SAMEA4412678_0162).
Step 4: 7,8-Diaminononanoate => Dethiobiotin. ATP + 7,8-Diaminononanoate + CO2 <=> ADP + Orthophosphate + Dethiobiotin (R03182, EC 6.3.3.3). Catalysed by dethiobiotin synthetase: bioD1 (SAMEA4412678_0161).
Step 5: Dethiobiotin => Biotin. Dethiobiotin + Sulfur donor + 2 S-Adenosyl-L-methionine + 2 e- + 2 H+ <=> Biotin + 2 L-Methionine + 2 5'-Deoxyadenosine (R01078, EC 2.8.1.6). Catalysed by biotin synthase: bioB (SAMEA4412678_1197).

Further reactions
  8-Amino-7-(carboxyamino)nonanoate => Dethiobiotin. 8-Amino-7-(carboxyamino)nonanoate + ATP <=> Dethiobiotin + ADP + Orthophosphate (R12934, EC 6.3.3.3). Catalysed by dethiobiotin synthetase: bioD1.
  Biotin => Biotinyl-5'-AMP. ATP + Biotin <=> Diphosphate + Biotinyl-5'-AMP (R01074, EC 6.3.4.15). Catalysed by biotin---[acetyl-CoA-carboxylase] ligase / type III pantothenate kinase: birA (SAMEA4412678_1183).
  Biotinyl-5'-AMP => Holo-[carboxylase]. Biotinyl-5'-AMP + Apo-[carboxylase] <=> AMP + Holo-[carboxylase] (R05145, EC 6.3.4.15). Catalysed by biotin---[acetyl-CoA-carboxylase] ligase / type III pantothenate kinase: birA.

This pathway is Biotin metabolism - Eikenella corrodens.
KEGG pathway ecor00780
Class: Metabolism > Metabolism of cofactors and vitamins

Biotin (vitamin H or vitamin B7) is the essential cofactor of biotin-dependent carboxylases, such as pyruvate carboxylase and acetyl-CoA carboxylase. Mammals cannot synthesize biotin, while in bacteria, fungi, and plants it is synthesized from pimelate thioester through different pathways. In E. coli and many organisms, pimelate thioester is derived from malonyl-ACP. The pathway starts with the methylation to malonyl-ACP methyl ester, followed by the fatty acid chain elongation cycle to form pimeloyl-ACP methyl ester, which is then demethylated to form pimeloyl-ACP. Pimeloyl-ACP is converted to biotin through the final four steps in the biotin bicyclic ring assembly, which are conserved among biotin-producing organisms. In B. subtilis, biotin is derived from pimeloyl-ACP formed by oxidative cleavage of long-chain acyl-ACPs. Some bacteria synthesize biotin from pimeloyl-CoA derived from pimelate. Biotin is covalently attached to biotin-dependent carboxylase by biotin protein ligase, also known as holocarboxylase synthase in mammals, to form an active holocarboxylase. After degradation of the biotinylated carboxylase into biocytin, it is further degraded by biotinidase to release free biotin, which is recycled in holocarboxylase synthesis. Biotin is catabolized by beta-oxidation of the valeric acid side chain or oxidation of sulfur in the heterocyclic ring.

Modules complete in this genome
  Pimeloyl-ACP biosynthesis, BioC-BioH pathway, malonyl-ACP => pimeloyl-ACP (M00572)
